Organism: Acholeplasma oculi. Proteins placed by automatic annotation (unreviewed entries).

Sub-pathway: L-tryptophan from chorismate
Step 5 of 5: tryptophan synthase (EC 4.2.1.20). Genes: trpB (Aocu_00740, A0A061AGR5)
  (1S,2R)-1-C-(indol-3-yl)glycerol 3-phosphate + L-serine = D-glyceraldehyde 3-phosphate + L-tryptophan + H2O [RHEA:10532]

Pathway: L-tryptophan biosynthesis (amino-acid biosynthesis) in Acholeplasma oculi.
